# C5-Branched dibasic acid metabolism - Thermobifida fusca
KEGG pathway tfu00660
Organism: Thermobifida fusca (Prokaryotes > Bacteria > Actinomycetota > Thermobifida)
Genes are placed on KEGG's reference pathway by orthology. The organism may not use every step.
Class: Metabolism > Carbohydrate metabolism

Isoleucine biosynthesis, pyruvate => 2-oxobutanoate (module M00535, partly present):
1. Pyruvate => (R)-2-Methylmalate. Reaction R07399. No gene is listed for this step.
2. (R)-2-Methylmalate <=> 2-Methylmaleate. (R)-2-Methylmalate <=> 2-Methylmaleate + H2O (R03896, EC 4.2.1.35). Catalysed by 3-isopropylmalate/(R)-2-methylmalate dehydratase large subunit: Tfu_0626; 3-isopropylmalate/(R)-2-methylmalate dehydratase small subunit: Tfu_0627.
3. 2-Methylmaleate <=> D-erythro-3-Methylmalate. 2-Methylmaleate + H2O <=> D-erythro-3-Methylmalate (R03898, EC 4.2.1.35). Catalysed by 3-isopropylmalate/(R)-2-methylmalate dehydratase large subunit: Tfu_0626; 3-isopropylmalate/(R)-2-methylmalate dehydratase small subunit: Tfu_0627.
4. D-erythro-3-Methylmalate <=> 2-Oxobutanoate. 2-Oxobutanoate + CO2 + NADH + H+ <=> D-erythro-3-Methylmalate + NAD+ (R00994, EC 1.1.1.85). Catalysed by 3-isopropylmalate dehydrogenase: Tfu_0615.

Further reactions:
- Pyruvate => (S)-2-Acetolactate. (S)-2-Acetolactate + CO2 <=> 2 Pyruvate (R00226, EC 2.2.1.6). Catalysed by acetolactate synthase I/II/III large subunit: Tfu_0611; acetolactate synthase I/III small subunit: Tfu_0612.
- Itaconate <=> Itaconyl-CoA. ATP + Itaconate + CoA <=> ADP + Orthophosphate + Itaconyl-CoA (R02404, EC 6.2.1.5). Catalysed by succinyl-CoA synthetase alpha subunit: Tfu_2576; succinyl-CoA synthetase beta subunit: Tfu_2577.
